Organism: Atopostipes suicloacalis DSM 15692. Proteins placed by automatic annotation (unreviewed entries).

Member: UDP-N-acetylglucosamine diphosphorylase (EC 2.7.7.23); glucosamine-1-phosphate N-acetyltransferase (EC 2.3.1.157). Genes: glmU (SAMN02745249_00826, A0A1M4V4I5)
  N-acetyl-alpha-D-glucosamine 1-phosphate + UTP + H(+) = UDP-N-acetyl-alpha-D-glucosamine + diphosphate [RHEA:13509]
  alpha-D-glucosamine 1-phosphate + acetyl-CoA = N-acetyl-alpha-D-glucosamine 1-phosphate + CoA + H(+) [RHEA:13725]

Pathway: LPS lipid A biosynthesis (bacterial outer membrane biogenesis) in Atopostipes suicloacalis DSM 15692.
